# RNA polymerase - Acidiphilium multivorum
KEGG pathway amv03020
Organism: Acidiphilium multivorum (Prokaryotes > Bacteria > Alphaproteobacteria > Acidiphilium)
Derived from the reference map by orthology, which does not show that the pathway is active here.
Only part of this genome's gene assignments is listed here.
Class: Genetic Information Processing > Transcription

[Genes]
  rpoA (ACMV_21660): DNA-directed RNA polymerase subunit alpha [K03040; EC 2.7.7.6]
  rpoB (ACMV_21960): DNA-directed RNA polymerase subunit beta [K03043; EC 2.7.7.6]
  rpoC (ACMV_21950): DNA-directed RNA polymerase subunit beta' [K03046; EC 2.7.7.6]
  rpoZ (ACMV_06040): DNA-directed RNA polymerase subunit omega [K03060; EC 2.7.7.6]
